A KEGG organism pathway
Organism: Natronosporangium hydrolyticum (Prokaryotes > Bacteria > Actinomycetota > Natronosporangium)
The steps and any description are KEGG's general ones. This genome's genes are matched to them by orthology.

Reactions
dTDP-glucose => dTDP-4-oxo-6-deoxy-D-glucose. dTDP-glucose <=> dTDP-4-oxo-6-deoxy-D-glucose + H2O (R06513, EC 4.2.1.46). Catalysed by dTDP-glucose 4,6-dehydratase: JQS43_14610, rfbB (JQS43_17105), JQS43_00800, rfbB (JQS43_06805).
dTDP-4-oxo-6-deoxy-D-glucose => dTDP-3,4-dioxo-2,6-dideoxy-D-glucose. dTDP-4-oxo-6-deoxy-D-glucose <=> dTDP-3,4-dioxo-2,6-dideoxy-D-glucose + H2O (R05518, EC 4.2.1.159). Catalysed by dTDP-4-dehydro-6-deoxy-alpha-D-glucopyranose 2,3-dehydratase: JQS43_06855.
dTDP-3,4-dioxo-2,6-dideoxy-D-glucose => dTDP-3-amino-2,3,6-trideoxy-4-keto-D-glucose. dTDP-3,4-dioxo-2,6-dideoxy-D-glucose + L-Glutamate <=> dTDP-3-amino-2,3,6-trideoxy-4-keto-D-glucose + 2-Oxoglutarate (R06631, EC 2.6.1.-). Catalysed by dTDP-3-amino-2,3,6-trideoxy-4-keto-D-glucose/dTDP-3-amino-3,4,6-trideoxy-alpha-D-glucose/dTDP-2,6-dideoxy-D-kanosamine transaminase: JQS43_06860.
dTDP-3-amino-2,3,6-trideoxy-4-keto-D-glucose => dTDP-3-amino-2,3,6-trideoxy-C-methyl-D-erythro-hexopyranos-4-ulose. dTDP-3-amino-2,3,6-trideoxy-4-keto-D-glucose + S-Adenosyl-L-methionine <=> dTDP-3-amino-2,3,6-trideoxy-C-methyl-D-erythro-hexopyranos-4-ulose + S-Adenosyl-L-homocysteine (R06627). Catalysed by methylation protein EvaC: JQS43_06850.
(S)-4-Hydroxymandelate => 4-Hydroxyphenylglyoxylate. (S)-4-Hydroxymandelate + Oxygen <=> 4-Hydroxyphenylglyoxylate + Hydrogen peroxide (R06633, EC 1.1.3.46). Catalysed by 4-hydroxymandelate oxidase: JQS43_15560.

Compounds on the reference map, across all species
L-Tyrosine; Malonyl-CoA; dTDP-glucose; 3-(4-Hydroxyphenyl)pyruvate; (S)-4-Hydroxymandelate; 4-Hydroxyphenylglyoxylate; dTDP-3,4-dioxo-2,6-dideoxy-D-glucose; Vancomycin; dTDP-4-oxo-6-deoxy-D-glucose; Chloroeremomycin; 3,5-Dihydroxy-phenylglycine; dTDP-3-amino-2,3,6-trideoxy-4-keto-D-glucose; dTDP-3-amino-2,3,6-trideoxy-C-methyl-D-erythro-hexopyranos-4-ulose; dTDP-L-4-oxovancosamine; dTDP-L-epivancosamine; dTDP-L-vancosamine; L-4-Hydroxyphenylglycine; 3,5-Dihydroxyphenylacetyl-CoA; 3,5-Dihydroxyphenylglyoxylate

The pathway described above: Biosynthesis of vancomycin group antibiotics - Natronosporangium hydrolyticum
KEGG pathway nhy01055
Class: Metabolism > Metabolism of terpenoids and polyketides

Related pathways
Phenylalanine, tyrosine and tryptophan biosynthesis; Amino sugar and nucleotide sugar metabolism; Pyruvate metabolism
